Aromatic Compound degradation in Pontibacter indicus LP100
Subsystem of EMBL GEMs Pontibacter indicus LP100, a genome-scale metabolic model of Pontibacter indicus LP100. It holds 9 reactions and 3 genes.
The model file names no subsystems; reactions are grouped by the subsystem or pathway that their identifiers have in BiGG, VMH, KEGG or MetaCyc, so a group may be only a fragment of its pathway.

1. 3-hydroxypimeloyl-CoA dehydrogenase (3HOPCD), EC 1.1.1.35
   NAD+ + 3-Hydroxypimelyl-CoA <-> H+ + NADH + 3-Oxopimeloyl-CoA  (cytosol)
   Genes: WP_076666372.1

2. Oxopimelylcoa:glutarylcoa acyltransferase (OGCOAAT), EC 2.3.1.16
   CoA + 3-Oxopimeloyl-CoA <-> Acetyl-CoA + 5 H+ + Glutaryl-CoA  (cytosol)
   Genes: WP_076668609.1

3. 6-oxo-cyclohex-1-ene-carbonyl-CoA hydrolase (OCHCCH), EC 3.7.1.21
   3-Hydroxypimelyl-CoA -> 4 H+ + 2 H2O + 6-oxocyclohex-1-ene-1-carboxyl-CoA  (cytosol)

4. 6-hydroxycyclohex-1-ene-1-carbonyl CoA dehydrogenase (HOCCD), EC 1.1.1.368
   NAD+ + 6-Hydroxycyclohex-1-ene-1-carboxyl-CoA <-> 5 H+ + NADH + 6-oxocyclohex-1-ene-1-carboxyl-CoA  (cytosol)

5. P-cresol methylhydroxylase / 4-hydroxybenzyl alcohol dehydrogenase(membrane bound, enzyme) (PCMEH3pp)
   Menaquinone 8 [cytosol] + 4-Hydroxy-benzyl alcohol [periplasm] -> Menaquinol 8 [cytosol] + 4-Hydroxybenzaldehyde [periplasm]

6. Succinyl:benzoate CoA transferase (SUCBZT1)
   4 H+ + Succinyl-CoA + Benzoate <-> Succinate + Benzoyl-CoA  (cytosol)
   Genes: WP_076666198.1

7. BenzoylCoA reductase (Ech associated, periplasm) 6 protons (BCR6pp)
   6 H+ [periplasm] + Benzoyl-CoA [cytosol] + Ferredoxin (reduced form 4:2) [cytosol] <-> 4 H+ [cytosol] + Cyclohexa-1,5-dienecarbonyl-CoA [cytosol] + Ferredoxin (oxidized form 4:2) [cytosol]

8. Cyclohexa-1,5-dienecarbonyl-CoA hydro-lyase (CHDCCH), EC 4.2.1.100
   H2O + Cyclohexa-1,5-dienecarbonyl-CoA <-> 6-Hydroxycyclohex-1-ene-1-carboxyl-CoA  (cytosol)

9. Succinyl:4-hydroxybenzoate CoA transferase (SUCBZT2)
   4-Hydroxybenzoate + Succinyl-CoA <-> Succinate + 4 hydroxybenoyl CoA  (cytosol)
   Genes: WP_076666198.1

Genes: WP_076666372.1, WP_076668609.1, WP_076666198.1